maker-scaffold1997-snap-gene-0.27 targets
Eragrostis tef, PlantRegMap

Method: promoter motif matches that lie in conserved elements or pass the FunTFBS conservation filter

Targets with a functional binding site (FunTFBS) (26):
maker-scaffold3509-augustus-gene-0.14, snap_masked-scaffold5446-abinit-gene-0.17, maker-scaffold2379-augustus-gene-0.15, maker-scaffold105-augustus-gene-5.55, maker-scaffold3412-snap-gene-0.33, maker-scaffold3046-snap-gene-0.6, augustus_masked-scaffold7216-abinit-gene-0.5, maker-scaffold3435-augustus-gene-0.38, maker-scaffold6289-augustus-gene-0.38, maker-scaffold4084-snap-gene-0.11, maker-scaffold2360-snap-gene-0.61, maker-scaffold7338-snap-gene-0.37, maker-scaffold1832-augustus-gene-0.28, maker-scaffold3293-augustus-gene-0.51, maker-scaffold7116-augustus-gene-0.22, maker-scaffold3858-snap-gene-1.27, snap_masked-scaffold4524-abinit-gene-1.25, maker-scaffold635-snap-gene-0.43, maker-scaffold3231-snap-gene-0.38, snap_masked-scaffold4076-abinit-gene-0.19, snap_masked-scaffold9837-abinit-gene-0.12, maker-scaffold2063-snap-gene-1.35, maker-scaffold635-augustus-gene-0.36, maker-scaffold5014-snap-gene-0.42, snap_masked-scaffold3208-abinit-gene-0.11,
maker-scaffold4578-snap-gene-1.11

Targets with a motif in a conserved element (52):
augustus_masked-scaffold2756-abinit-gene-0.2 augustus_masked-scaffold2976-abinit-gene-0.1 augustus_masked-scaffold3213-abinit-gene-1.2 augustus_masked-scaffold3774-abinit-gene-2.5 augustus_masked-scaffold5937-abinit-gene-0.2 maker-scaffold1155-augustus-gene-1.33 maker-scaffold12490-augustus-gene-0.31 maker-scaffold12872-augustus-gene-0.23 maker-scaffold1329-augustus-gene-0.33 maker-scaffold1438-snap-gene-0.29 maker-scaffold1622-augustus-gene-0.33 maker-scaffold1628-augustus-gene-1.51 maker-scaffold1636-augustus-gene-0.31 maker-scaffold2155-snap-gene-3.55 maker-scaffold2515-augustus-gene-0.4 maker-scaffold2533-augustus-gene-2.17 maker-scaffold271-snap-gene-4.25 maker-scaffold2906-augustus-gene-1.34 maker-scaffold2906-snap-gene-1.37 maker-scaffold2910-snap-gene-2.51 maker-scaffold2938-augustus-gene-1.58 maker-scaffold3167-augustus-gene-1.50 maker-scaffold3548-augustus-gene-3.43 maker-scaffold3619-snap-gene-0.18 maker-scaffold3727-augustus-gene-2.15
maker-scaffold3735-snap-gene-0.11 maker-scaffold3739-snap-gene-0.35 maker-scaffold3746-augustus-gene-0.20 maker-scaffold4061-augustus-gene-0.8 maker-scaffold4249-augustus-gene-1.29 maker-scaffold4452-snap-gene-0.30 maker-scaffold474-augustus-gene-0.30 maker-scaffold4802-augustus-gene-0.43 maker-scaffold4802-snap-gene-0.56 maker-scaffold512-augustus-gene-1.41 maker-scaffold5332-snap-gene-0.29 maker-scaffold578-augustus-gene-1.27 maker-scaffold5813-augustus-gene-0.20 maker-scaffold6549-augustus-gene-0.38 maker-scaffold6552-augustus-gene-0.31 maker-scaffold6935-snap-gene-0.16 maker-scaffold7415-snap-gene-0.32 maker-scaffold756-snap-gene-3.45 maker-scaffold8292-augustus-gene-0.35 maker-scaffold8406-snap-gene-0.30 maker-scaffold882-snap-gene-0.48 maker-scaffold8859-snap-gene-0.31 snap_masked-scaffold11704-abinit-gene-0.5 snap_masked-scaffold3774-abinit-gene-2.30 snap_masked-scaffold4301-abinit-gene-0.19
snap_masked-scaffold6518-abinit-gene-1.14 snap_masked-scaffold880-abinit-gene-1.18
